# Pyruvate metabolism - Corynebacterium simulans
KEGG pathway csp00620
Organism: Corynebacterium simulans (Prokaryotes > Bacteria > Actinomycetota > Corynebacterium)
Genes are placed on KEGG's reference pathway by orthology. The organism may not use every step.
Class: Metabolism > Carbohydrate metabolism

Pyruvate oxidation, pyruvate => acetyl-CoA (module M00307, complete in this genome)
(1) Pyruvate + Thiamin diphosphate => 2-(alpha-Hydroxyethyl)thiamine diphosphate. Pyruvate + Thiamin diphosphate <=> 2-(alpha-Hydroxyethyl)thiamine diphosphate + CO2 (R00014, EC 1.2.4.1). Catalysed by pyruvate dehydrogenase E1 component: aceE (WM42_2207).
(2) 2-(alpha-Hydroxyethyl)thiamine diphosphate + Enzyme N6-(lipoyl)lysine <=> [Dihydrolipoyllysine-residue acetyltransferase] S-acetyldihydrolipoyllysine + Thiamin diphosphate (R03270, EC 1.2.4.1). Catalysed by pyruvate dehydrogenase E1 component: aceE.
(3) [Dihydrolipoyllysine-residue acetyltransferase] S-acetyldihydrolipoyllysine <=> Acetyl-CoA + Enzyme N6-(dihydrolipoyl)lysine. Acetyl-CoA + Enzyme N6-(dihydrolipoyl)lysine <=> CoA + [Dihydrolipoyllysine-residue acetyltransferase] S-acetyldihydrolipoyllysine (R02569, EC 2.3.1.12). Catalysed by pyruvate dehydrogenase E2 component (dihydrolipoyllysine-residue acetyltransferase): sucB (WM42_2240).
  Alternative to steps 1-3: Pyruvate => Acetyl-CoA. Pyruvate + CoA + NAD+ <=> Acetyl-CoA + CO2 + NADH + H+ (R00209, EC 1.2.1.104). Catalysed by pyruvate dehydrogenase E1 component: aceE; dihydrolipoyl dehydrogenase: WM42_1106; pyruvate dehydrogenase E2 component (dihydrolipoyllysine-residue acetyltransferase): sucB.
(4) Enzyme N6-(dihydrolipoyl)lysine <=> Enzyme N6-(lipoyl)lysine. Enzyme N6-(dihydrolipoyl)lysine + NAD+ <=> Enzyme N6-(lipoyl)lysine + NADH + H+ (R07618, EC 1.8.1.4). Catalysed by dihydrolipoyl dehydrogenase: WM42_1106.

Phosphate acetyltransferase-acetate kinase pathway, acetyl-CoA => acetate (module M00579, complete in this genome)
(1) Acetyl-CoA <=> Acetyl phosphate. Acetyl-CoA + Orthophosphate <=> CoA + Acetyl phosphate (R00230, EC 2.3.1.8). Catalysed by phosphate acetyltransferase: pta (WM42_1710).
(2) Acetyl phosphate <=> Acetate. ATP + Acetate <=> ADP + Acetyl phosphate (R00315, EC 2.7.2.1). Catalysed by acetate kinase: ackA (WM42_1711).

Further reactions
  Oxaloacetate <=> (S)-Malate. (S)-Malate + NAD+ <=> Oxaloacetate + NADH + H+ (R00342, EC 1.1.1.37). Catalysed by malate dehydrogenase: mdh (WM42_2063).
  Phosphoenolpyruvate => Pyruvate. ATP + Pyruvate <=> ADP + Phosphoenolpyruvate (R00200, EC 2.7.1.40). Catalysed by pyruvate kinase: pyk (WM42_2337).
  Acetyl phosphate => Acetate. Acetyl phosphate + H2O <=> Acetate + Orthophosphate (R00317, EC 3.6.1.7). Catalysed by acylphosphatase: WM42_2350.
  Acetyl-CoA + Formate <=> Pyruvate. Acetyl-CoA + Formate <=> CoA + Pyruvate (R00212, EC 2.3.1.54). Catalysed by formate C-acetyltransferase: pflB (WM42_1925).
  Acetyl-CoA => Acetoacetyl-CoA. 2 Acetyl-CoA <=> CoA + Acetoacetyl-CoA (R00238, EC 2.3.1.9). Catalysed by acetyl-CoA C-acetyltransferase: WM42_0769, WM42_1847.
  Pyruvate => Oxaloacetate. ATP + Pyruvate + HCO3- <=> ADP + Orthophosphate + Oxaloacetate (R00344, EC 6.4.1.1). Catalysed by pyruvate carboxylase: pyc (WM42_0812).
  Pyruvate => Acetate. Pyruvate + Ubiquinone + H2O <=> Acetate + Ubiquinol + CO2 (R03145, EC 1.2.5.1). Catalysed by pyruvate dehydrogenase (quinone): WM42_1831.
  Acetate <=> Acetyl-CoA. Succinyl-CoA + Acetate <=> Acetyl-CoA + Succinate (R10343, EC 2.8.3.18). Catalysed by succinyl-CoA:acetate CoA-transferase: WM42_1869.
  Acetyl-CoA => Malonyl-CoA. ATP + Acetyl-CoA + HCO3- <=> ADP + Orthophosphate + Malonyl-CoA (R00742, EC 6.4.1.2). Catalysed by acetyl-CoA/propionyl-CoA/long-chain acyl-CoA carboxylase, biotin carboxylase, biotin carboxyl carrier protein: WM42_0810, WM42_0765.
  Acetyl-CoA => alpha-Isopropylmalate. alpha-Isopropylmalate + CoA <=> Acetyl-CoA + 3-Methyl-2-oxobutanoic acid + H2O (R01213, EC 2.3.3.13). Catalysed by 2-isopropylmalate synthase: leuA (WM42_1185).
  Phosphoenolpyruvate => Pyruvate. Nucleoside triphosphate + Pyruvate <=> NDP + Phosphoenolpyruvate (R02320, EC 2.7.1.40). Catalysed by pyruvate kinase: pyk.
  Oxaloacetate <=> Phosphoenolpyruvate. GTP + Oxaloacetate <=> GDP + Phosphoenolpyruvate + CO2 (R00431, EC 4.1.1.32). Catalysed by phosphoenolpyruvate carboxykinase (GTP): pckG (WM42_1652).
  Oxaloacetate <=> Phosphoenolpyruvate. ITP + Oxaloacetate <=> IDP + Phosphoenolpyruvate + CO2 (R00726, EC 4.1.1.32). Catalysed by phosphoenolpyruvate carboxykinase (GTP): pckG.
  (S)-Malate <=> Fumarate. (S)-Malate <=> Fumarate + H2O (R01082, EC 4.2.1.2). Catalysed by fumarate hydratase, class II: fumC (WM42_0438).
  (S)-Malate <=> Oxaloacetate. (S)-Malate + FAD <=> Oxaloacetate + FADH2 (R01257, EC 1.1.5.4). Catalysed by malate dehydrogenase (quinone): mqo (WM42_2409).
  (S)-Lactate <=> Pyruvate. (S)-Lactate + NAD+ <=> Pyruvate + NADH + H+ (R00703, EC 1.1.1.27). Catalysed by L-lactate dehydrogenase: WM42_0003, WM42_1612.
  Ethanol <=> Acetaldehyde. Ethanol + NADP+ <=> Acetaldehyde + NADPH + H+ (R00746, EC 1.1.1.2). Catalysed by alcohol dehydrogenase (NADP+): WM42_0240.
  (R)-S-Lactoylglutathione => (R)-Lactate. (R)-S-Lactoylglutathione + H2O <=> Glutathione + (R)-Lactate (R01736, EC 3.1.2.6). Catalysed by hydroxyacylglutathione hydrolase: WM42_2578.

Modules complete in this genome
  Phosphate acetyltransferase-acetate kinase pathway, acetyl-CoA => acetate (M00579)
  Pyruvate oxidation, pyruvate => acetyl-CoA (M00307)
